Organism: Candidatus Nucleicultrix amoebiphila FS5. Proteins placed by automatic annotation (unreviewed entries).

Sub-pathway: phosphatidylethanolamine from CDP-diacylglycerol
Step 2 of 2: phosphatidylserine decarboxylase (EC 4.1.1.65). Genes: psd (GQ61_07670, A0A1W6N5S9)
  a 1,2-diacyl-sn-glycero-3-phospho-L-serine + H(+) = a 1,2-diacyl-sn-glycero-3-phosphoethanolamine + CO2 [RHEA:20828]

Pathway: phosphatidylethanolamine biosynthesis (phospholipid metabolism) in Candidatus Nucleicultrix amoebiphila FS5.
